A KEGG organism pathway
Organism: Sphingomonas cannabina (Prokaryotes > Bacteria > Alphaproteobacteria > Sphingomonas)
Genes are placed on KEGG's reference pathway by orthology. The organism may not use every step.

Reaction sequence 1:
Step 1: D-Fructose 6-phosphate <=> D-Mannose 6-phosphate. D-Mannose 6-phosphate <=> D-Fructose 6-phosphate (R00772, EC 5.3.1.8). Catalysed by mannose-6-phosphate isomerase: LZK98_06910.
Step 2: D-Mannose 6-phosphate <=> D-Mannose 1-phosphate (R01818, EC 5.4.2.8). Catalysed by phosphomannomutase: LZK98_04095.
Step 3: D-Mannose 1-phosphate => GDP-mannose. GTP + D-Mannose 1-phosphate <=> Diphosphate + GDP-mannose (R00885, EC 2.7.7.13). Catalysed by mannose-1-phosphate guanylyltransferase: LZK98_03110.

Further reactions:
- D-Fructose => D-Fructose 6-phosphate. ATP + D-Fructose <=> ADP + D-Fructose 6-phosphate (R00760, EC 2.7.1.4). Catalysed by fructokinase: LZK98_05335, LZK98_14980.
- D-Fructose 6-phosphate => D-Fructose 1,6-bisphosphate. ATP + D-Fructose 6-phosphate <=> ADP + D-Fructose 1,6-bisphosphate (R00756, EC 2.7.1.11). Catalysed by 6-phosphofructokinase 2: LZK98_04565.
- D-Fructose 1,6-bisphosphate => D-Fructose 6-phosphate. D-Fructose 1,6-bisphosphate + H2O <=> D-Fructose 6-phosphate + Orthophosphate (R00762, EC 3.1.3.11). Catalysed by fructose-1,6-bisphosphatase II / sedoheptulose-1,7-bisphosphatase: glpX (LZK98_00070).
- D-Fructose 1,6-bisphosphate <=> D-Glyceraldehyde 3-phosphate. D-Fructose 1,6-bisphosphate <=> Glycerone phosphate + D-Glyceraldehyde 3-phosphate (R01068, EC 4.1.2.13). Catalysed by fructose-bisphosphate aldolase, class I: LZK98_12605.
- D-Glyceraldehyde 3-phosphate <=> Glycerone phosphate (R01015, EC 5.3.1.1). Catalysed by triosephosphate isomerase (TIM): tpiA (LZK98_08970).
- D-Fructose 1-phosphate <=> Glycerone phosphate + D-Glyceraldehyde (R02568, EC 4.1.2.13). Catalysed by fructose-bisphosphate aldolase, class I: LZK98_12605.
- D-Mannose => D-Mannose 6-phosphate. Protein N(pi)-phospho-L-histidine + D-Mannose <=> Protein histidine + D-Mannose 6-phosphate (R02630, EC 2.7.1.191). Catalysed by mannose PTS system EIIA component: LZK98_11075.
- L-Rhamnofuranose => L-Rhamnono-1,4-lactone. L-Rhamnofuranose + NAD+ <=> L-Rhamnono-1,4-lactone + NADH + H+ (R03942, EC 1.1.1.173). Catalysed by L-rhamnose 1-dehydrogenase: LZK98_19645.
- L-Rhamnonate => 2-Dehydro-3-deoxy-L-rhamnonate. L-Rhamnonate <=> 2-Dehydro-3-deoxy-L-rhamnonate + H2O (R03774, EC 4.2.1.90). Catalysed by L-rhamnonate dehydratase: rhmD (LZK98_19655).
- 2-Dehydro-3-deoxy-L-rhamnonate => 2,4-Diketo-3-deoxy-L-fuconate. 2-Dehydro-3-deoxy-L-rhamnonate + NAD+ <=> 2,4-Diketo-3-deoxy-L-fuconate + NADH + H+ (R11339, EC 1.1.1.401). Catalysed by 2-dehydro-3-deoxy-L-rhamnonate dehydrogenase (NAD+): LZK98_19665.
- alpha-D-Glucose <=> D-Fructose (R00878, EC 5.3.1.5). Catalysed by xylose isomerase: xylA (LZK98_05455).
- D-Allose 6-phosphate <=> D-Allulose 6-phosphate (R09030, EC 5.3.1.6). Catalysed by ribose 5-phosphate isomerase B: rpiB (LZK98_04285).
- L-Fucose => L-Fucono-1,5-lactone. L-Fucose + NAD+ <=> L-Fucono-1,5-lactone + NADH + H+ (R08926, EC 1.1.1.122). Catalysed by D-threo-aldose 1-dehydrogenase: LZK98_20175.
- L-Fucono-1,5-lactone => L-Fuconate. L-Fucono-1,5-lactone + H2O <=> L-Fuconate (R10689, EC 3.1.1.120). Catalysed by L-fucono-1,5-lactonase: LZK98_20180.
- L-Fuconate => 2-Dehydro-3-deoxy-L-fuconate. L-Fuconate <=> 2-Dehydro-3-deoxy-L-fuconate + H2O (R03688, EC 4.2.1.68). Catalysed by L-fuconate dehydratase: LZK98_06860.
- 2-Dehydro-3-deoxy-L-fuconate => 2,4-Diketo-3-deoxy-L-fuconate. 2-Dehydro-3-deoxy-L-fuconate + NAD+ <=> 2,4-Diketo-3-deoxy-L-fuconate + NADH + H+ (R10690, EC 1.1.1.434). Catalysed by 2-dehydro-3-deoxy-L-fuconate 4-dehydrogenase: LZK98_19635.
- L-Rhamnose => L-Rhamnono-1,4-lactone. L-Rhamnose + NADP+ <=> L-Rhamnono-1,4-lactone + NADPH + H+ (R10788, EC 1.1.1.377, 1.1.1.378). Catalysed by L-rhamnose 1-dehydrogenase: LZK98_19645.
- L-Rhamnose => L-Rhamnono-1,4-lactone. L-Rhamnose + NAD+ <=> L-Rhamnono-1,4-lactone + NADH + H+ (R10995, EC 1.1.1.378). Catalysed by L-rhamnose 1-dehydrogenase: LZK98_19645.

Name of this pathway: Fructose and mannose metabolism - Sphingomonas cannabina
KEGG pathway scab00051
Class: Metabolism > Carbohydrate metabolism

Modules complete in this genome:
- GDP-Man biosynthesis, Fru-6P => GDP-Man (M01000)
